A KEGG organism pathway
Organism: Corynebacterium maris (Prokaryotes > Bacteria > Actinomycetota > Corynebacterium)
Derived from the reference map by orthology, which does not show that the pathway is active here.

Reactions:
- 3-Hydroxyanthranilate => Cinnavalininate. 2 3-Hydroxyanthranilate + 4 Oxygen <=> Cinnavalininate + 2 Superoxide + 2 Hydrogen peroxide + 2 H+ (R02670, EC 1.11.1.6). Catalysed by catalase: B841_01325, B841_01475.
- Indole-3-acetaldehyde => Indole-3-acetate. Indole-3-acetaldehyde + NAD+ + H2O <=> Indole-3-acetate + NADH + H+ (R02678, EC 1.2.1.3). Catalysed by aldehyde dehydrogenase (NAD+): B841_09460, B841_12580.
- (Indol-3-yl)acetamide => Indole-3-acetate. (Indol-3-yl)acetamide + H2O <=> Indole-3-acetate + Ammonia (R03096, EC 3.5.1.4). Catalysed by amidase: B841_02395, B841_12100.
- 2-Oxoadipate => Glutaryl-CoA. 2-Oxoadipate + CoA + NAD+ <=> Glutaryl-CoA + CO2 + NADH + H+ (R01933, EC 1.2.1.-). Catalysed by dihydrolipoyl dehydrogenase: B841_01825.
- Acetoacetyl-CoA => Acetyl-CoA. 2 Acetyl-CoA <=> CoA + Acetoacetyl-CoA (R00238, EC 2.3.1.9). Catalysed by acetyl-CoA C-acetyltransferase: B841_00385, B841_00720, B841_01960, B841_10155.
- 5-Hydroxyindoleacetaldehyde => 5-Hydroxyindoleacetate. 5-Hydroxyindoleacetaldehyde + NAD+ + H2O <=> 5-Hydroxyindoleacetate + H+ + NADH (R04903, EC 1.2.1.3). Catalysed by aldehyde dehydrogenase (NAD+): B841_09460, B841_12580.

Name of this pathway: Tryptophan metabolism - Corynebacterium maris
KEGG pathway cmd00380
Class: Metabolism > Amino acid metabolism
